Pathway: Carbon fixation in photosynthetic organisms - Flavobacterium covae
KEGG pathway fcv00710
Organism: Flavobacterium covae (Prokaryotes > Bacteria > Bacteroidota > Flavobacterium)
Derived from the reference map by orthology, which does not show that the pathway is active here.
Class: Metabolism > Energy metabolism

[Reductive pentose phosphate cycle (Calvin cycle) (module M00165, partly present)]
1) CO2 + D-Ribulose 1,5-bisphosphate => 3-Phospho-D-glycerate. Reaction R00024. No gene is listed for this step.
2) 3-Phospho-D-glycerate => 3-Phospho-D-glyceroyl phosphate. ATP + 3-Phospho-D-glycerate <=> ADP + 3-Phospho-D-glyceroyl phosphate (R01512, EC 2.7.2.3). Catalysed by phosphoglycerate kinase: pgk (AWN65_14125).
3) 3-Phospho-D-glyceroyl phosphate => D-Glyceraldehyde 3-phosphate. D-Glyceraldehyde 3-phosphate + Orthophosphate + NAD+ <=> 3-Phospho-D-glyceroyl phosphate + NADH + H+ (R01061, EC 1.2.1.12). Catalysed by glyceraldehyde 3-phosphate dehydrogenase (phosphorylating): AWN65_04550, AWN65_05495, AWN65_09045.
4) D-Glyceraldehyde 3-phosphate <=> Glycerone phosphate (R01015, EC 5.3.1.1). Catalysed by triosephosphate isomerase (TIM): AWN65_02640.
5) D-Glyceraldehyde 3-phosphate + Glycerone phosphate => D-Fructose 1,6-bisphosphate. D-Fructose 1,6-bisphosphate <=> Glycerone phosphate + D-Glyceraldehyde 3-phosphate (R01068, EC 4.1.2.13). Catalysed by fructose-bisphosphate aldolase, class II: AWN65_11820.
6) D-Fructose 1,6-bisphosphate => D-Fructose 6-phosphate. D-Fructose 1,6-bisphosphate + H2O <=> D-Fructose 6-phosphate + Orthophosphate (R00762, EC 3.1.3.11). Catalysed by fructose-1,6-bisphosphatase I: AWN65_12125.
7) D-Fructose 6-phosphate + D-Glyceraldehyde 3-phosphate <=> D-Erythrose 4-phosphate + D-Xylulose 5-phosphate (R01067, EC 2.2.1.1). Catalysed by transketolase: AWN65_07065, AWN65_07070.
8) D-Erythrose 4-phosphate + Glycerone phosphate => Sedoheptulose 1,7-bisphosphate. Sedoheptulose 1,7-bisphosphate <=> Glycerone phosphate + D-Erythrose 4-phosphate (R01829, EC 4.1.2.13). Catalysed by fructose-bisphosphate aldolase, class II: AWN65_11820.
9) From the product of step 7: D-Erythrose 4-phosphate + D-Fructose 6-phosphate => Sedoheptulose 7-phosphate + D-Glyceraldehyde 3-phosphate. Sedoheptulose 7-phosphate + D-Glyceraldehyde 3-phosphate <=> D-Erythrose 4-phosphate + D-Fructose 6-phosphate (R08575, EC 2.2.1.2). Catalysed by transaldolase: AWN65_04700.
10) From the product of step 8: Sedoheptulose 1,7-bisphosphate => Sedoheptulose 7-phosphate. Reaction R01845. No gene is listed for this step.
11) Sedoheptulose 7-phosphate + D-Glyceraldehyde 3-phosphate <=> D-Ribose 5-phosphate + D-Xylulose 5-phosphate (R01641, EC 2.2.1.1). Catalysed by transketolase: AWN65_07065, AWN65_07070.
12) D-Ribose 5-phosphate <=> D-Ribulose 5-phosphate (R01056, EC 5.3.1.6). Catalysed by ribose 5-phosphate isomerase B: AWN65_14255.
13) From the product of step 11: D-Xylulose 5-phosphate => D-Ribulose 5-phosphate. D-Ribulose 5-phosphate <=> D-Xylulose 5-phosphate (R01529, EC 5.1.3.1). Catalysed by ribulose-phosphate 3-epimerase: AWN65_05155.
14) D-Ribulose 5-phosphate => D-Ribulose 1,5-bisphosphate. Reaction R01523. No gene is listed for this step.

[Further reactions]
* Oxaloacetate => (S)-Malate. (S)-Malate + NAD+ <=> Oxaloacetate + NADH + H+ (R00342, EC 1.1.1.37). Catalysed by malate dehydrogenase: AWN65_04265.
* Oxaloacetate => Phosphoenolpyruvate. ATP + Oxaloacetate <=> ADP + Phosphoenolpyruvate + CO2 (R00341, EC 4.1.1.49). Catalysed by phosphoenolpyruvate carboxykinase (ATP): AWN65_13945.
* (S)-Malate <=> Pyruvate + CO2. (S)-Malate + NADP+ <=> Pyruvate + CO2 + NADPH + H+ (R00216, EC 1.1.1.40). Catalysed by malate dehydrogenase (oxaloacetate-decarboxylating)(NADP+): AWN65_12475.
